Organism: Zea mays P39
Source: MaizeGDB_E2P2_P39 E2P2 pathway table (computationally predicted pathway/genome database)

Reactions in order:
1. L-tryptophan + dioxygen + NADPH => N-hydroxy-L-tryptophan + NADP+ + H2O
   no enzyme is linked to this step in the database
2. N-hydroxy-L-tryptophan + dioxygen + NADPH + H+ => N,N-dihydroxy-L-tryptophan + NADP+ + H2O
   no enzyme is linked to this step in the database
3. H+ + N,N-dihydroxy-L-tryptophan => (E)-indol-3-ylacetaldoxime + CO2 + H2O (spontaneous)
4. (E)-indol-3-ylacetaldoxime => (indole-3-yl)acetonitrile + H2O (EC 4.99.1.6)
   no enzyme is linked to this step in the database
5. (indole-3-yl)acetonitrile + glutathione + an oxidized electron carrier => 2-(glutathione-S-yl)-2-(1H-indol-3-yl)-acetonitrile + a reduced two electron carrier (EC 2.5.1)
   enzyme: enzyme, encoded by Zm00040ab003270, Zm00040ab003280, Zm00040ab003290, Zm00040ab003300, Zm00040ab003450, Zm00040ab022680, Zm00040ab022780, Zm00040ab022830, Zm00040ab022850, Zm00040ab022910, Zm00040ab022930, Zm00040ab022940, Zm00040ab022950, Zm00040ab022960, Zm00040ab022990, Zm00040ab023000, Zm00040ab023760, Zm00040ab023770, Zm00040ab023800, Zm00040ab023820, Zm00040ab030540, Zm00040ab031130, Zm00040ab039970, Zm00040ab051090, Zm00040ab053240, Zm00040ab053770, Zm00040ab058080, Zm00040ab063450, Zm00040ab069400, Zm00040ab088220, Zm00040ab091760, Zm00040ab093510, Zm00040ab108990, Zm00040ab110620, Zm00040ab118420, Zm00040ab121450, Zm00040ab148210, Zm00040ab149840, Zm00040ab150930, Zm00040ab150940, Zm00040ab150950, Zm00040ab150960, Zm00040ab150970, Zm00040ab150980, Zm00040ab152330, Zm00040ab161510, Zm00040ab162350, Zm00040ab166440, Zm00040ab166450, Zm00040ab166460, Zm00040ab168230, Zm00040ab172880, Zm00040ab178360, Zm00040ab178400, Zm00040ab181870, Zm00040ab185100, Zm00040ab191290, Zm00040ab195360, Zm00040ab196480, Zm00040ab209090, Zm00040ab219080, Zm00040ab219340, Zm00040ab233320, Zm00040ab239380, Zm00040ab241960, Zm00040ab256340, Zm00040ab260930, Zm00040ab261430, Zm00040ab273900, Zm00040ab275180, Zm00040ab283590, Zm00040ab283900, Zm00040ab295330, Zm00040ab297900, Zm00040ab299480, Zm00040ab306900, Zm00040ab307790, Zm00040ab319260, Zm00040ab336160, Zm00040ab340860, Zm00040ab341990, Zm00040ab342010, Zm00040ab353890, Zm00040ab366710, Zm00040ab367940, Zm00040ab377660, Zm00040ab378550, Zm00040ab378970, Zm00040ab380090, Zm00040ab385760, Zm00040ab386020, Zm00040ab393940, Zm00040ab394140, Zm00040ab406770, Zm00040ab409710, Zm00040ab418520, Zm00040ab427840, Zm00040ab427850, Zm00040ab427860, Zm00040ab429910, Zm00040ab429920, Zm00040ab429930, Zm00040ab429940, Zm00040ab431380, Zm00040ab437380, Zm00040ab445280, Zm00040ab446510, Zm00040ab459890
6. 2-(glutathione-S-yl)-2-(1H-indol-3-yl)-acetonitrile + H2O => 2-(glycylcystein-S-yl)-2-(1H-indol-3-yl)-acetonitrile + L-glutamate (EC 3.4.19)
   enzyme: enzyme, encoded by Zm00040ab056640, Zm00040ab106910, Zm00040ab106920, Zm00040ab220810, Zm00040ab231870
7. 2-(glycylcystein-S-yl)-2-(1H-indol-3-yl)-acetonitrile + H2O => 2-(cystein-S-yl)-2-(1H-indol-3-yl)-acetonitrile + glycine (EC 3.4.17)
   no enzyme is linked to this step in the database
8. 2-(cystein-S-yl)-2-(1H-indol-3-yl)-acetonitrile + NADP+ => dihydrocamalexate + hydrogen cyanide + NADPH + 2 H+
   no enzyme is linked to this step in the database
9. dihydrocamalexate + NADP+ + H+ => camalexin + CO2 + NADPH + H+
   no enzyme is linked to this step in the database

Genes (113): Zm00040ab003270, Zm00040ab003280, Zm00040ab003290, Zm00040ab003300, Zm00040ab003450, Zm00040ab022680, Zm00040ab022780, Zm00040ab022830, Zm00040ab022850, Zm00040ab022910, Zm00040ab022930, Zm00040ab022940, Zm00040ab022950, Zm00040ab022960, Zm00040ab022990, Zm00040ab023000, Zm00040ab023760, Zm00040ab023770, Zm00040ab023800, Zm00040ab023820, Zm00040ab030540, Zm00040ab031130, Zm00040ab039970, Zm00040ab051090, Zm00040ab053240, Zm00040ab053770, Zm00040ab058080, Zm00040ab063450, Zm00040ab069400, Zm00040ab088220, Zm00040ab091760, Zm00040ab093510, Zm00040ab108990, Zm00040ab110620, Zm00040ab118420, Zm00040ab121450, Zm00040ab148210, Zm00040ab149840, Zm00040ab150930, Zm00040ab150940, Zm00040ab150950, Zm00040ab150960, Zm00040ab150970, Zm00040ab150980, Zm00040ab152330, Zm00040ab161510, Zm00040ab162350, Zm00040ab166440, Zm00040ab166450, Zm00040ab166460, Zm00040ab168230, Zm00040ab172880, Zm00040ab178360, Zm00040ab178400, Zm00040ab181870, Zm00040ab185100, Zm00040ab191290, Zm00040ab195360, Zm00040ab196480, Zm00040ab209090, Zm00040ab219080, Zm00040ab219340, Zm00040ab233320, Zm00040ab239380, Zm00040ab241960, Zm00040ab256340, Zm00040ab260930, Zm00040ab261430, Zm00040ab273900, Zm00040ab275180, Zm00040ab283590, Zm00040ab283900, Zm00040ab295330, Zm00040ab297900, Zm00040ab299480, Zm00040ab306900, Zm00040ab307790, Zm00040ab319260, Zm00040ab336160, Zm00040ab340860, Zm00040ab341990, Zm00040ab342010, Zm00040ab353890, Zm00040ab366710, Zm00040ab367940, Zm00040ab377660, Zm00040ab378550, Zm00040ab378970, Zm00040ab380090, Zm00040ab385760, Zm00040ab386020, Zm00040ab393940, Zm00040ab394140, Zm00040ab406770, Zm00040ab409710, Zm00040ab418520, Zm00040ab427840, Zm00040ab427850, Zm00040ab427860, Zm00040ab429910, Zm00040ab429920, Zm00040ab429930, Zm00040ab429940, Zm00040ab431380, Zm00040ab437380, Zm00040ab445280, Zm00040ab446510, Zm00040ab459890, Zm00040ab056640, Zm00040ab106910, Zm00040ab106920, Zm00040ab220810, Zm00040ab231870

Pathway name: camalexin biosynthesis

Identifier: CAMALEXIN-SYN
Pathway class: Indole Phytoalexin Biosynthesis
Evidence in the reference record: experimental
References: PMID 15148388, 9046593, 16766671, 17073786

Summary (from the reference record of this pathway):
Camalexin is the main phytoalexin in Arabidopsis. It is involved in plant defense and has cancer-preventive property. The accumulation of camalexin in Arabidopsis is induced by a variety of microorganisms including bacteria, fungi and oomycetes. Camalexin was previously proposed to be derived from indole-3-carboxaldehyde, independent of tryptophan. Recently, genetic evidence showed that camalexin is directly derived from tryptophan via indole-3-acetaldoxime, a branch point metabolite that also leads to the biosynthesis of secondary metabolites glucosinolates (glucosinolate biosynthesis from tryptophan) and the plant hormone IAA (IAA biosynthesis I). Double-mutants of CYP79B2 and CYP79B3 were devoid of camalexin [PMID 15148388]. Indole-3-acetaldoxime is consequently converted to indole-3-acetonitrile (IAN) by CYP71A13 [PMID 17573535]. In vivo feeding experiments suggested that the thiazole ring of camalexin is derived from cysteine [PMID 9046593]. The exact steps of the thiazole ring formation remained elusive until recently. In a metabolomics study, the IAN conjugate Cys(IAN) was found to be an intermediate of camalexin biosynthesis. The formation of Cys(IAN) possibly proceeds via intermediates γGluCYs(IAN)Gly and γGluCYs(IAN). Accumulation of these three compounds was detected in CYP71B15 mutants in an in vivo feeding experiment [PMID 19567707]. CYP71B15 was previously shown to catalyze the last step of camalexin biosynthesis, converting dihydrocamalexin (DHCA) to camalexin. CYP71B15 is a novel plant enzyme in that it is the only known cytochrome P450 in plants results in simultaneous decarboxylation and introduction of a C-C double bond [PMID 16766671]. More interestingly, CYP71B15 is recently found a multifunctional enzyme that also catalyzes the NADPH-dependent conversions of Cys(IAN) to DHCA [PMID 19567706]. During the conversion of one molecule Cys(IAN) to DHCA, one molecule of cyanide is released. In planta accumulation of cyanide may shut down the CYP P450 catalyzed camalexin biosynthesis process and thus cyanide is possibly detoxified via the cyanide detoxification pathway (cyanide detoxification). The biosynthetic pathway is coordinately induced, strictly localized to the site of pathogen infection [PMID 17073786].
